Path2Models BMID000000141591: Tyrosine metabolism
Organism: Rickettsia montanensis (strain OSU 85-930)
5 reactions and 2 genes.
The model assigns no subsystems; reactions are grouped by the KEGG pathway of their KEGG reaction, so a group may be only a fragment of its pathway. Arrows are two-way because the pipeline did not curate directions.

1. Succinate-semialdehyde:NAD+ oxidoreductase, EC 1.2.1.16, 1.2.1.24
   2 H(+) + NADH(2-) + succinate(2-) ⇌ 4-oxobutanoate + H2O + NAD(+)  (intracellular)
   Genes: MCI_00220
   KEGG R00713

2. Succinate-semialdehyde:NADP+ oxidoreductase, EC 1.2.1.16, 1.2.1.79
   2 H(+) + succinate(2-) + NADPH ⇌ 4-oxobutanoate + H2O + NADP(+)  (intracellular)
   Genes: MCI_00220
   KEGG R00714

3. L-tyrosine:2-oxoglutarate aminotransferase, EC 2.6.1.1, 2.6.1.5, 2.6.1.57, 2.6.1.9
   2-oxoglutarate + L-tyrosine zwitterion ⇌ 3-(4-hydroxyphenyl)pyruvate + L-glutamate  (intracellular)
   Genes: MCI_04800
   KEGG R00734

4. L-Tyrosine:oxygen oxidoreductase (deaminating), EC 1.4.3.2
   H(+) + H2O + dioxygen + L-tyrosine zwitterion ⇌ H(+) + NH4(+) + 3-(4-hydroxyphenyl)pyruvate + hydrogen peroxide  (intracellular)
   Genes: MCI_04800
   KEGG R00729

5. L-tyrosine:pyruvate aminotransferase, EC 2.6.1.58
   pyruvate + L-tyrosine zwitterion ⇌ 3-(4-hydroxyphenyl)pyruvate + L-alanine zwitterion  (intracellular)
   Genes: MCI_04800
   KEGG R09254

Genes: MCI_00220, MCI_04800